Polypeptide chain elongation in Nocardioides daedukensis

Class: Protein biosynthesis. Proteins placed by automatic annotation (unreviewed entries).

Other members. Genes: efp (BJ980_000340, A0A7Y9UNQ8)
